Organism: Malassezia pachydermatis. Proteins placed by automatic annotation (unreviewed entries).

Sub-pathway: 2-hydroxy-3-oxobutyl phosphate from D-ribulose 5-phosphate
Step 1 of 1: 3,4-dihydroxy-2-butanone-4-phosphate synthase (EC 4.1.99.12). Genes: Malapachy_2811 (A0A0M8MR17)
  D-ribulose 5-phosphate = (2S)-2-hydroxy-3-oxobutyl phosphate + formate + H(+) [RHEA:18457]

Sub-pathway: riboflavin from 2-hydroxy-3-oxobutyl phosphate and 5-amino-6-(D-ribitylamino)uracil
Step 1 of 2: 6,7-dimethyl-8-ribityllumazine synthase (EC 2.5.1.78). Genes: Malapachy_0727 (A0A0M9VQ13)
  (2S)-2-hydroxy-3-oxobutyl phosphate + 5-amino-6-(D-ribitylamino)uracil = 6,7-dimethyl-8-(1-D-ribityl)lumazine + phosphate + 2 H2O + H(+) [RHEA:26152]

Pathway: riboflavin biosynthesis (cofactor biosynthesis) in Malassezia pachydermatis.
